L-threonine biosynthesis in Capnocytophaga canis

Class: Amino-acid biosynthesis. Proteins placed by automatic annotation (unreviewed entries).

Sub-pathway: L-threonine from L-aspartate
Step 1 of 5: aspartate kinase (EC 2.7.2.4). Genes: CCAND38_360002 (A0A0B7I3B8)
  L-aspartate + ATP = 4-phospho-L-aspartate + ADP [RHEA:23776]
Step 1 of 5: aspartate kinase (EC 2.7.2.4); homoserine dehydrogenase (EC 1.1.1.3). Genes: CCAND38_180053 (A0A0B7I116)
  L-aspartate + ATP = 4-phospho-L-aspartate + ADP [RHEA:23776]
  L-homoserine + NAD(+) = L-aspartate 4-semialdehyde + NADH + H(+) [RHEA:15757]
  L-homoserine + NADP(+) = L-aspartate 4-semialdehyde + NADPH + H(+) [RHEA:15761]
Step 2 of 5: aspartate-semialdehyde dehydrogenase (EC 1.2.1.11). Genes: asd (CCAND38_540025, A0A0B7IUK3)
  L-aspartate 4-semialdehyde + phosphate + NADP(+) = 4-phospho-L-aspartate + NADPH + H(+) [RHEA:24284]
